Lipoprotein biosynthesis (signal peptide cleavage) in Actinotalea fermentans

Class: Protein modification. Proteins placed by automatic annotation (unreviewed entries).

Other members. Genes: lspA (AFE02nite_09610, A0A511YVK6)
